Nucleotides and nucleic acids in Marininema mesophilum DSM 45610
Subsystem of EMBL GEMs Marininema mesophilum DSM 45610, a genome-scale metabolic model of Marininema mesophilum DSM 45610. It holds 4 reactions and 5 genes.
The model file names no subsystems; reactions are grouped by the subsystem or pathway that their identifiers have in BiGG, VMH, KEGG or MetaCyc, so a group may be only a fragment of its pathway.

reaction | equation | compartment | EC | gene rule | PMID
3  nucleotidase  guanosine 3  phosphate | H2O + 3'-GMP => Guanosine + Phosphate | cytosol | 3.1.3.6 | WP_091743018.1 | -
Phosphoribosylformylglycinamidine synthase | ATP + N2-Formyl-N1-(5-phospho-D-ribosyl)glycinamide + L-Glutamine + H2O => ADP + 2-(Formamido)-N1-(5-phospho-D-ribosyl)acetamidine + L-Glutamate + 2 H+ + Phosphate | cytosol | 6.3.5.3 | WP_091740366.1 and WP_091740368.1 and WP_091740650.1 | -
Phosphoribosylaminoimidazole synthetase | ATP + 2-(Formamido)-N1-(5-phospho-D-ribosyl)acetamidine => ADP + 5-amino-1-(5-phospho-D-ribosyl)imidazole + H+ + Phosphate | cytosol | 6.3.3.1 | WP_091740375.1 | -
Uricase | 2 H2O + O2 + Urate => Allantoin + CO2 + Hydrogen peroxide | cytosol | 1.7.3.3 | - | -